Organism: Aspergillus turcosus. Proteins placed by automatic annotation (unreviewed entries).

Sub-pathway: AMP from adenine
Step 1 of 1: adenine phosphoribosyltransferase (EC 2.4.2.7). Genes: APT1 (CFD26_106286, A0A229YZK0)
  AMP + diphosphate = 5-phospho-alpha-D-ribose 1-diphosphate + adenine [RHEA:16609]

Sub-pathway: AMP from adenosine
Step 1 of 1: adenosine kinase (EC 2.7.1.20). Genes: CFD26_105414 (A0A229Z4V2)
  adenosine + ATP = AMP + ADP + H(+) [RHEA:20824]

Pathway: AMP biosynthesis via salvage pathway (purine metabolism) in Aspergillus turcosus.
